Organism: Photobacterium frigidiphilum. Proteins placed by automatic annotation (unreviewed entries).

Sub-pathway: malonyl-CoA from acetyl-CoA
Step 1 of 1: biotin carboxylase (EC 6.3.4.14). Genes: accC (C9J12_22080, A0A2T3J9Q6)
  N(6)-biotinyl-L-lysyl-[protein] + hydrogencarbonate + ATP = N(6)-carboxybiotinyl-L-lysyl-[protein] + ADP + phosphate + H(+) [RHEA:13501]
Step 1 of 1: acetyl-CoA carboxytransferase (EC 2.1.3.15). Genes: accA (C9J12_21545, A0A2T3J9X3), accD (C9J12_03045, A0A2T3JPH9)
  N(6)-carboxybiotinyl-L-lysyl-[protein] + acetyl-CoA = N(6)-biotinyl-L-lysyl-[protein] + malonyl-CoA [RHEA:54728]

Pathway: malonyl-CoA biosynthesis (lipid metabolism) in Photobacterium frigidiphilum.
